Toluene degradation - Aeoliella mucimassa
KEGG pathway amuc00623
Organism: Aeoliella mucimassa (Prokaryotes > Bacteria > Planctomycetota > Aeoliella)
Genes are placed on KEGG's reference pathway by orthology. The organism may not use every step.
Only part of this genome's gene assignments is listed here.
Class: Metabolism > Xenobiotics biodegradation and metabolism

Reactions:
* 3-Chloro-2-methyldienelactone => 3-Chloro-2-methylmaleylacetate. 3-Chloro-2-methyldienelactone + H2O <=> 3-Chloro-2-methylmaleylacetate (R09220, EC 3.1.1.45). Catalysed by carboxymethylenebutenolidase: clcD (Pan181_49540).
* 2-Chloro-5-methyl-cis-dienelactone => 2-Chloro-5-methylmaleylacetate. 2-Chloro-5-methyl-cis-dienelactone + H2O <=> 2-Chloro-5-methylmaleylacetate (R09222, EC 3.1.1.45). Catalysed by carboxymethylenebutenolidase: clcD.
